Pathway: Phenylalanine metabolism - Halichoeres trimaculatus (threespot wrasse)
KEGG pathway htc00360
Organism: Halichoeres trimaculatus (threespot wrasse) (Eukaryotes > Animals > Fishes > other Teleostei)
The steps and any description are KEGG's general ones. This genome's genes are matched to them by orthology.
Only part of this genome's gene assignments is listed here.
Class: Metabolism > Amino acid metabolism

Reactions:
  Phenylpyruvate <=> L-Phenylalanine. L-Phenylalanine + 2-Oxoglutarate <=> Phenylpyruvate + L-Glutamate (R00694, EC 2.6.1.1, 2.6.1.5). Catalysed by tyrosine aminotransferase: tat (141796953); aspartate aminotransferase, cytoplasmic: 141785142, got1l1 (141790683), got1 (141794987); aspartate aminotransferase, mitochondrial: got2b (141787778).
  Phenylacetaldehyde <=> Phenylacetic acid. Phenylacetaldehyde + NAD+ + H2O <=> Phenylacetic acid + NADH + H+ (R02536, EC 1.2.1.5). Catalysed by aldehyde dehydrogenase (NAD(P)+): aldh3b4 (141791145), aldh3b1 (141809480).
  Phenylacetaldehyde <=> Phenylacetic acid. Phenylacetaldehyde + NADP+ + H2O <=> Phenylacetic acid + NADPH + H+ (R02537, EC 1.2.1.5). Catalysed by aldehyde dehydrogenase (NAD(P)+): aldh3b4, aldh3b1.
  Phenylpyruvate <=> 2-Hydroxy-3-phenylpropenoate (R01378, EC 5.3.2.1). Catalysed by phenylpyruvate tautomerase: mif (141793567).
  L-Phenylalanine => Phenylpyruvate. L-Phenylalanine + H2O + Oxygen <=> Phenylpyruvate + Ammonia + Hydrogen peroxide (R00689, EC 1.4.3.2). Catalysed by L-amino-acid oxidase: il4i1 (141797834), 141811246.
  L-Phenylalanine => Phenethylamine. L-Phenylalanine <=> Phenethylamine + CO2 (R00699, EC 4.1.1.28). Catalysed by aromatic-L-amino-acid/L-tryptophan decarboxylase: ddc (141800891).
  Phenethylamine <=> Phenylacetaldehyde. Phenethylamine + Oxygen + H2O <=> Phenylacetaldehyde + Ammonia + Hydrogen peroxide (R02613, EC 1.4.3.4). Catalysed by monoamine oxidase: 141805612, maoa (141808564).
  L-Phenylalanine => L-Tyrosine. Tetrahydrobiopterin + L-Phenylalanine + Oxygen <=> Dihydrobiopterin + L-Tyrosine + H2O (R01795, EC 1.14.16.1). Catalysed by phenylalanine-4-hydroxylase: pah (141810493).
